GDP-alpha-D-mannose biosynthesis in Dryoscopus gambensis

Class: Nucleotide-sugar biosynthesis. Proteins placed by automatic annotation (unreviewed entries).

Sub-pathway: alpha-D-mannose 1-phosphate from D-fructose 6-phosphate
Step 1 of 2: mannose-6-phosphate isomerase (EC 5.3.1.8). Genes: Mpi (DRYGAM_R01941, A0A851DY71)
  D-mannose 6-phosphate = D-fructose 6-phosphate [RHEA:12356]
Step 2 of 2: phosphomannomutase (EC 5.4.2.8). Genes: Pmm2 (DRYGAM_R04801, A0A851EJH4), Pmm1 (DRYGAM_R00171, A0A851EVZ9)
  alpha-D-mannose 1-phosphate = D-mannose 6-phosphate [RHEA:11140]
